L-valine biosynthesis

Organism: Salvia miltiorrhiza Bunge
Source: RedsageCyc enzyme list, placed on PMN pathways by enzyme name (computationally predicted pathway/genome database)

Steps:
1. H+ + 2 pyruvate => (S)-2-acetolactate + CO2 (EC 2.2.1.6; ACETOLACTSYN-RXN)
   enzyme: acetolactate synthase, encoded by SMIL_00007286, SMIL_00006590, SMIL_00003231, SMIL_00026811
2. (S)-2-acetolactate + NADPH + H+ => (2R)-2,3-dihydroxy-3-methylbutanoate + NADP+ (EC 1.1.1.86; ACETOLACTREDUCTOISOM-RXN)
   enzyme: (2R)-2,3-dihydroxy-3-methylbutanoate:NADP+ oxidoreductase (isomerizing), encoded by SMIL_00016498
3. (2R)-2,3-dihydroxy-3-methylbutanoate => 3-methyl-2-oxobutanoate + H2O (EC 4.2.1.9; DIHYDROXYISOVALDEHYDRAT-RXN)
   enzyme: 2,3-dihydroxy-isovalerate dehydratase, encoded by SMIL_00022039
4. L-glutamate + 3-methyl-2-oxobutanoate <=> L-valine + 2-oxoglutarate (EC 2.6.1.42; BRANCHED-CHAINAMINOTRANSFERVAL-RXN)
   no enzyme is linked to this step in the database

Genes (6): SMIL_00007286, SMIL_00006590, SMIL_00003231, SMIL_00026811, SMIL_00016498, SMIL_00022039

Identifier: VALSYN-PWY
Pathway class: L-valine Biosynthesis
Part of: superpathway of branched chain amino acid biosynthesis; superpathway of isoleucine and valine biosynthesis
Linked pathways: 3-methyl-2-oxobutanoate -> phosphopantothenate biosynthesis I -> L-alanine biosynthesis I -> L-leucine biosynthesis
Evidence in the reference record: experimental

Summary (from the reference record of this pathway):
All three branched-chain amino acids, leucine, isoleucine and valine, are essential amino acids, which human and animals must obtain from their diet. The biosynthesis pathways in plants are largely inferred from microbial pathways. Valine and leucine are both derived from pyruvate. Their biosynthesis shares the same initial steps. On the other hand, isoleucine is derived from threonine. However, the isoleucine biosynthesis pathway is almost parallel to valine biosynthesis, except for its first step which involves a threonine deaminase. These two pathways share four common enzymes, each enzyme has dual substrate specificity. Many steps in the branched-chain amino acid biosynthesis pathways are commercially significant targets for herbicides. They include threonine deaminase, acetolactate synthase, and ketol-acid reductoisomerase. This pathway occurs in plastids.
